EMBL GEMs Sharpea azabuensis DSM 18934: genome-scale metabolic model of Sharpea azabuensis DSM 18934
Built automatically with CarveMe from the RefSeq genome (Machado et al. 2018, PMID 30192979).

The model has 1074 reactions, 817 metabolites and 514 genes. Metabolites by compartment: cytosol 611, extracellular space 131, periplasm 75.
The model file names no subsystems; reactions are grouped by the subsystem or pathway that their identifiers have in BiGG, VMH, KEGG or MetaCyc, so a group may be only a fragment of its pathway.

Subsystems (reactions, genes):
- Exchange and demand reactions: 131, 0
- Cell Envelope Biosynthesis: 97, 30
- Nucleotide Salvage Pathway: 71, 37
- Transport: 70, 67
- Alternate Carbon Metabolism: 64, 60
- Cofactor and Prosthetic Group Biosynthesis: 61, 46
- Glycerophospholipid metabolism: 58, 13
- Transport, Inner Membrane: 43, 25
- Transport, extracellular: 36, 12
- Membrane Lipid Metabolism: 31, 10
- Inorganic Ion Transport and Metabolism: 27, 12
- Transport, Outer Membrane Porin: 23, 1
- Arginine and proline metabolism: 21, 18
- Purine and Pyrimidine Biosynthesis: 20, 23
- Glycolysis / Gluconeogenesis: 19, 31
- Tyrosine, Tryptophan, and Phenylalanine Metabolism: 19, 20
- Methionine Metabolism: 18, 11
- Valine, leucine, and isoleucine metabolism: 15, 11
- Murein Recycling: 12, 4
- Threonine and Lysine Metabolism: 12, 18
- Pentose phosphate pathway: 12, 11
- Reactions with no subsystem: 10, 9
- Histidine metabolism: 10, 11
- Pyruvate metabolism: 9, 9
- Cysteine Metabolism: 9, 9
- Citric Acid Cycle: 8, 7
- Alanine and Aspartate Metabolism: 8, 10
- Folate Metabolism: 8, 4
- Glycine and Serine Metabolism: 8, 9
- Nucleotides and nucleic acids: 7, 3
- Carbohydrates and related molecules: 7, 4
- 4 hydroxyphenylacetate catabolism: 6, 3
- Amino acids and related molecules: 6, 5
- Oxidative Phosphorylation: 6, 6
- Glutamate metabolism: 6, 5
- Methylglyoxal Metabolism: 5, 6
- Transport, Outer Membrane: 4, 1
- Galactose metabolism: 4, 3
- Starch and sucrose metabolism: 4, 5
- Amino Acid Metabolism: 4, 6
- Pyrimidine metabolism: 4, 3
- Anaplerotic Reactions: 4, 3
- Lysine biosynthesis: 3, 2
- Nucleotide Metabolism: 3, 3
- Starch metabolism: 3, 2
- ATP-driven transport: 3, 8
- Folate biosynthesis: 3, 0
- Energy Metabolism: 3, 3
- Murein Biosynthesis: 3, 3
- Aromatic Acid Breakdown: 2, 1
- Vitamins and Cofactor Biosynthesis: 2, 2
- Aromatic Compound degradation: 2, 0
- Polyprenyl Metabolism: 2, 1
- Fatty Acid Metabolism: 2, 0
- Fructose and mannose metabolism: 2, 2
- Nitrite metabolism: 2, 2
- Glycine, serine, alanine, and threonine metabolism: 2, 2
- Central Metabolism: 2, 2
- NAD Metabolism: 2, 2
- Biomass and maintenance functions: 2, 3
- Nitrogen metabolism: 2, 0
- Respiration: 2, 1
- Pyruvate Met: 1, 1
- Nucleotides: 1, 1
- IMP Biosynthesis: 1, 1
- Glycerolipid metabolism: 1, 1
- Phenylalanine, tyrosine and tryptophan biosynthesis: 1, 2
- Alternate Carbon and Nitrogen source, Amines and Polyamines Metabolism: 1, 1
- Wood Ljungadhl Pathway: 1, 1
- Purine metabolism: 1, 1
- Phosphate and sulfur: 1, 0
- Membrane bioenergetics: 1, 1
- Glyoxylate Metabolism: 1, 1
- Glycogen Metabolism: 1, 1
- Glutathione metabolism: 1, 2
- Butanoate metabolism: 1, 0
- Tyrosine metabolism: 1, 1
- Photosynthesis: 1, 1
- Nicotinate and nicotinamide metabolism: 1, 1
- Nitrate Reduction Pathway: 1, 3
- TCA cycle: 1, 1
- Raffinose Metabolism: 1, 2
- Alternate Carbon source: 1, 1
- Glyoxylate and dicarboxylate metabolism: 1, 0
- Oxidoreduction of electron transfer metabolites: 1, 0
- Sulfur metabolism: 1, 0
- Lipopolysaccharide biosynthesis: 1, 1
- Cofactor and Prosthetic Group Metabolism: 1, 4
- Nucleotide interconversion: 1, 0
- Thiamine metabolism: 1, 0
- Tryptophan metabolism: 1, 2
- Aminosugar metabolism: 1, 0

Biomass reaction Biomass reaction: 0.000215957 10-Formyltetrahydrofolate + 0.497466 L-Alanine + 0.000215957 S-Adenosyl-L-methionine + 0.286451 L-Arginine + 0.233442 L-Asparagine + 0.233442 L-Aspartate + 52.4155 ATP + 0.00504062 Calcium + 0.00504062 Chloride + 0.000557809 Coenzyme A + 9.68419e-05 Co2+ + 0.129292 CTP + 0.000686609 Cu2+ + 0.0886878 L-Cysteine + 0.0253397 DATP + 0.0261638 DCTP + 0.0261638 DGTP + 0.0253397 DTTP + 0.000215957 Flavin adenine dinucleotide oxidized + 0.00650293 Fe2+ + 0.00756142 Fe3+ + 0.254849 L-Glutamine + 0.254849 L-Glutamate + 0.59329 Glycine + 0.208303 GTP + 47.0666 H2O + 0.0917461 L-Histidine + 0.281354 L-Isoleucine + 0.189029 Potassium + 0.436303 L-Leucine + 0.332324 L-Lysine + 0.148832 L-Methionine + 0.00840103 Magnesium + 0.000215957 5,10-Methylenetetrahydrofolate + 0.000669178 Mn2+ + 9.68419e-05 Menaquinol 8 + 0.00177318 Nicotinamide adenine dinucleotide + 0.000432883 Nicotinamide adenine dinucleotide phosphate + 0.179414 L-Phenylalanine + 0.214074 L-Proline + 0.000215957 Pyridoxal 5'-phosphate + 0.000215957 Riboflavin + 0.208977 L-Serine + 0.004201 Sulfate + 0.000215957 5,6,7,8-Tetrahydrofolate + 0.000215957 Thiamine diphosphate + 0.245675 L-Threonine + 0.0550478 L-Tryptophan + 0.133541 L-Tyrosine + 0.0968419 Undecaprenyl-diphospho-N-acetylmuramoyl-(N-acetylglucosamine)-L-ala-D-glu-meso-2,6-diaminopimeloyl-D-ala-D-ala + 0.139553 UTP + 0.409798 L-Valine + 0.000330231 Zinc => 52.2462 ADP + 52.2462 H+ + 52.242 Phosphate + 0.749462 Diphosphate